Organism: Lactovum miscens. Proteins placed by automatic annotation (unreviewed entries).

Sub-pathway: AMP from IMP
Step 1 of 2: adenylosuccinate synthase (EC 6.3.4.4). Genes: purA (HNQ37_001093, A0A841C9G4)
  IMP + L-aspartate + GTP = N(6)-(1,2-dicarboxyethyl)-AMP + GDP + phosphate + 2 H(+) [RHEA:15753]
Step 2 of 2: adenylosuccinate lyase (EC 4.3.2.2). Genes: HNQ37_001094 (A0A841C9D5)
  (2S)-2-[5-amino-1-(5-phospho-beta-D-ribosyl)imidazole-4-carboxamido]succinate = 5-amino-1-(5-phospho-beta-D-ribosyl)imidazole-4-carboxamide + fumarate [RHEA:23920]
  N(6)-(1,2-dicarboxyethyl)-AMP = fumarate + AMP [RHEA:16853]

Pathway: AMP biosynthesis via de novo pathway (purine metabolism) in Lactovum miscens.
